ABC transporters - Salarchaeum sp. JOR-1
KEGG pathway salr02010
Organism: Salarchaeum sp. JOR-1 (Prokaryotes > Archaea > Methanobacteriota > Salarchaeum)
Derived from the reference map by orthology, which does not show that the pathway is active here.
Class: Environmental Information Processing > Membrane transport

The ATP-binding cassette (ABC) transporters form one of the largest known protein families, and are widespread in bacteria, archaea, and eukaryotes. They couple ATP hydrolysis to active transport of a wide variety of substrates such as ions, sugars, lipids, sterols, peptides, proteins, and drugs. The structure of a prokaryotic ABC transporter usually consists of three components; typically two integral membrane proteins each having six transmembrane segments, two peripheral proteins that bind and hydrolyze ATP, and a periplasmic (or lipoprotein) substrate-binding protein. Many of the genes for the three components form operons as in fact observed in many bacterial and archaeal genomes. On the other hand, in a typical eukaryotic ABC transporter, the membrane spanning protein and the ATP-binding protein are fused, forming a multi-domain protein with the membrane-spanning domain (MSD) and the nucleotide-binding domain (NBD).

Interactions and regulation (reference wiring, genes placed by orthology)
Orthophosphate is linked to the complex of pstB/FQU85_10695 [pstB] + pstA + pstC + FQU85_10680 [pstS]/FQU85_09275 [pstS] (relation type not given).
Molybdate/Tungstate is linked to the complex of FQU85_05935 [wtpC] + FQU85_05940 [wtpB] + FQU85_05945 [wtpA] (relation type not given).
Alkanesulfonate is linked to the complex of FQU85_11350 [ssuB]/FQU85_09630 [ssuB] + FQU85_09635 [ssuC]/FQU85_11355 [ssuC] + FQU85_09640 [ssuA]/FQU85_11360 [ssuA] (relation type not given).
Spermidine/Putrescine is linked to the complex of FQU85_05165 [potA]/FQU85_10050 [potA] + FQU85_05175 [potB]/FQU85_10045 [potB] + FQU85_05180 [potC]/FQU85_10040 [potC] + FQU85_05170 [potD]/FQU85_10055 [potD] (relation type not given).
Thiamine is linked to the complex of FQU85_03405 [thiQ] + FQU85_04435 [thiP] + FQU85_06855 [thiB]/FQU85_04430 [thiB] (relation type not given).
Fe3+ is linked to the complex of FQU85_00465 [afuC] + FQU85_00460 [afuB] + FQU85_10250 [afuA]/FQU85_00455 [afuA] (relation type not given).
L-Valine/L-Leucine/L-Isoleucine is linked to the complex of FQU85_11150 [livF] group (FQU85_11150 [livF], FQU85_11425 [livF], FQU85_08615 [livF], FQU85_08655 [livF], FQU85_00125 [livF]) + FQU85_08610 [livG] group (FQU85_08610 [livG], FQU85_00130 [livG], FQU85_11420 [livG], FQU85_08660 [livG], FQU85_11145 [livG]) + FQU85_11415 [livM] group (FQU85_11415 [livM], FQU85_08605 [livM], FQU85_08665 [livM], FQU85_00115 [livM], FQU85_11140 [livM]) + FQU85_11135 [livH] group (FQU85_11135 [livH], FQU85_08600 [livH], FQU85_08670 [livH], FQU85_00120 [livH], FQU85_11410 [livH]) + FQU85_11130 [livK] group (FQU85_11130 [livK], FQU85_08595 [livK], FQU85_08675 [livK], FQU85_00135 [livK], FQU85_11430 [livK]) (relation type not given).
Adenosine/Inosine/Uridine is linked to the complex of FQU85_10610 [bmpA] + FQU85_10625 [nupC] + FQU85_10615 [nupA] + FQU85_10620 [nupB] (relation type not given).
Biotin is linked to the complex of FQU85_05060 [bioN] + FQU85_05065 [bioM] + FQU85_05070 [bioY] (relation type not given).
Biotin is linked to FQU85_05070 [bioY] (relation type not given).

Genes
FQU85_05945: extracellular solute-binding protein [K15495]
FQU85_05940: ABC transporter permease subunit [K15496]
FQU85_05935: ABC transporter ATP-binding protein [K15497; EC 7.3.2.5, 7.3.2.6]
FQU85_09640: aliphatic sulfonate ABC transporter substrate-binding protein [K15553]
FQU85_11360: ABC transporter substrate-binding protein [K15553]
FQU85_09635: ABC transporter permease [K15554]
FQU85_11355: ABC transporter permease [K15554]
FQU85_11350: ABC transporter ATP-binding protein [K15555; EC 7.6.2.14]
FQU85_09630: ABC transporter ATP-binding protein [K15555; EC 7.6.2.14]
FQU85_10250: extracellular solute-binding protein [K02012]
FQU85_00455: extracellular solute-binding protein [K02012]
FQU85_00460: iron ABC transporter permease [K02011]
FQU85_00465: ABC transporter ATP-binding protein [K02010; EC 7.2.2.7]
FQU85_06855: extracellular solute-binding protein [K02064]
FQU85_04430: thiamine ABC transporter substrate-binding protein [K02064]
FQU85_04435: iron ABC transporter permease [K02063]
FQU85_03405: ABC transporter ATP-binding protein [K02062; EC 7.6.2.15]
FQU85_05170: extracellular solute-binding protein [K11069]
FQU85_10055: extracellular solute-binding protein [K11069]
FQU85_05180: ABC transporter permease [K11070]
FQU85_10040: ABC transporter permease [K11070]
FQU85_05175: ABC transporter permease [K11071]
FQU85_10045: ABC transporter permease [K11071]
FQU85_05165: ABC transporter ATP-binding protein [K11072; EC 7.6.2.11]
FQU85_10050: ABC transporter ATP-binding protein [K11072; EC 7.6.2.11]
FQU85_10610: BMP family ABC transporter substrate-binding protein [K07335]
FQU85_10620: ABC transporter permease [K23535]
FQU85_10625: ABC transporter permease [K23536]
FQU85_10615: ABC transporter ATP-binding protein [K23537]
FQU85_10680: PstS family phosphate ABC transporter substrate-binding protein [K02040]
FQU85_09275: twin-arginine translocation signal domain-containing protein [K02040]
pstC (FQU85_10685): phosphate ABC transporter permease subunit PstC [K02037]
pstC (FQU85_09270): phosphate ABC transporter permease subunit PstC [K02037]
pstA (FQU85_10690): phosphate ABC transporter permease PstA [K02038]
pstA (FQU85_09265): phosphate ABC transporter permease PstA [K02038]
FQU85_10695: phosphate ABC transporter ATP-binding protein [K02036; EC 7.3.2.1]
pstB (FQU85_09260): phosphate ABC transporter ATP-binding protein [K02036; EC 7.3.2.1]
FQU85_11130: ABC transporter substrate-binding protein [K01999]
FQU85_08595: ABC transporter substrate-binding protein [K01999]
FQU85_08675: ABC transporter substrate-binding protein [K01999]
FQU85_00135: ABC transporter substrate-binding protein [K01999]
FQU85_11430: ABC transporter substrate-binding protein [K01999]
FQU85_11135: branched-chain amino acid ABC transporter permease [K01997]
FQU85_08600: branched-chain amino acid ABC transporter permease [K01997]
FQU85_08670: branched-chain amino acid ABC transporter permease [K01997]
FQU85_00120: branched-chain amino acid ABC transporter permease [K01997]
FQU85_11410: branched-chain amino acid ABC transporter permease [K01997]
FQU85_11415: branched-chain amino acid ABC transporter permease [K01998]
FQU85_08605: branched-chain amino acid ABC transporter permease [K01998]
FQU85_08665: branched-chain amino acid ABC transporter permease [K01998]
FQU85_00115: branched-chain amino acid ABC transporter permease [K01998]
FQU85_11140: branched-chain amino acid ABC transporter permease [K01998]
FQU85_08610: ABC transporter ATP-binding protein [K01995]
FQU85_00130: ABC transporter ATP-binding protein [K01995]
FQU85_11420: ABC transporter ATP-binding protein [K01995]
FQU85_08660: ABC transporter ATP-binding protein [K01995]
FQU85_11145: ABC transporter ATP-binding protein [K01995]
FQU85_11150: ABC transporter ATP-binding protein [K01996]
FQU85_11425: ABC transporter ATP-binding protein [K01996]
FQU85_08615: ABC transporter ATP-binding protein [K01996]
FQU85_08655: ABC transporter ATP-binding protein [K01996]
FQU85_00125: ABC transporter ATP-binding protein [K01996]
FQU85_05070: biotin transporter BioY [K03523]
FQU85_05060: energy-coupling factor transporter transmembrane protein EcfT [K16783]
FQU85_05065: ABC transporter ATP-binding protein [K16784; EC 7.6.2.-]
